Polypeptide chain elongation in Nesterenkonia sandarakina

Class: Protein biosynthesis. Proteins placed by automatic annotation (unreviewed entries).

Other members. Genes: efp (BCL67_10756, A0A2T0YLR9), efp (HNR11_002071, A0A7Z0EAX4)
